Isopentenyl diphosphate biosynthesis via mevalonate pathway in Fonsecaea erecta

Class: Isoprenoid biosynthesis. Proteins placed by automatic annotation (unreviewed entries).

Sub-pathway: isopentenyl diphosphate from (R)-mevalonate
Step 1 of 3: mevalonate kinase (EC 2.7.1.36). Genes: AYL99_10799 (A0A178Z5Q9)
  (R)-mevalonate + ATP = (R)-5-phosphomevalonate + ADP + H(+) [RHEA:17065]
Step 2 of 3: phosphomevalonate kinase (EC 2.7.4.2). Genes: AYL99_01745 (A0A179A2Z1)
  (R)-5-phosphomevalonate + ATP = (R)-5-diphosphomevalonate + ADP [RHEA:16341]
Step 3 of 3: diphosphomevalonate decarboxylase (EC 4.1.1.33). Genes: AYL99_05647 (A0A178ZNR0)
  (R)-5-diphosphomevalonate + ATP = isopentenyl diphosphate + ADP + CO2 + phosphate [RHEA:23732]
